Organism: Levilinea saccharolytica. Proteins placed by automatic annotation (unreviewed entries).

Sub-pathway: (S)-lactate from pyruvate
Step 1 of 1: L-lactate dehydrogenase (EC 1.1.1.27). Genes: ldh (ADN01_17010, A0A0P6X050)
  (S)-lactate + NAD(+) = pyruvate + NADH + H(+) [RHEA:23444]

Pathway: pyruvate fermentation to lactate (fermentation) in Levilinea saccharolytica.
